Glycerophospholipid metabolism - Microbacterium plantarum
KEGG pathway mpln00564
Organism: Microbacterium plantarum (Prokaryotes > Bacteria > Actinomycetota > Microbacterium)
Derived from the reference map by orthology, which does not show that the pathway is active here.
Only part of this genome's gene assignments is listed here.
Class: Metabolism > Lipid metabolism

Reactions
* 1-Acyl-sn-glycerol 3-phosphate => Phosphatidate. Phosphatidate + CoA <=> 1-Acyl-sn-glycerol 3-phosphate + Acyl-CoA (R02241, EC 2.3.1.51). Catalysed by 1-acyl-sn-glycerol-3-phosphate acyltransferase: VC184_05330, VC184_09765, VC184_11055.
* CDP-diacylglycerol => Phosphatidylglycerophosphate. CDP-diacylglycerol + sn-Glycerol 3-phosphate <=> CMP + Phosphatidylglycerophosphate (R01801, EC 2.7.8.5). Catalysed by CDP-diacylglycerol---glycerol-3-phosphate 3-phosphatidyltransferase: pgsA (VC184_04775).
* Phosphatidylglycerol => Cardiolipin. 2 Phosphatidylglycerol <=> Cardiolipin + Glycerol (R07390, EC 2.7.8.-). Catalysed by cardiolipin synthase A/B: cls (VC184_01550).
